Organism: Acidovorax temperans. Proteins placed by automatic annotation (unreviewed entries).

Sub-pathway: thiamine phosphate from 4-amino-2-methyl-5-diphosphomethylpyrimidine and 4-methyl-5-(2-phosphoethyl)-thiazole
Step 1 of 1: thiamine phosphate synthase (EC 2.5.1.3). Genes: thiE (RP29_00040, A0A0D7KDK8)
  2-(2-carboxy-4-methylthiazol-5-yl)ethyl phosphate + 4-amino-2-methyl-5-(diphosphooxymethyl)pyrimidine + 2 H(+) = thiamine phosphate + CO2 + diphosphate [RHEA:47848]
  2-[(2R,5Z)-2-carboxy-4-methylthiazol-5(2H)-ylidene]ethyl phosphate + 4-amino-2-methyl-5-(diphosphooxymethyl)pyrimidine + 2 H(+) = thiamine phosphate + CO2 + diphosphate [RHEA:47844]
  4-methyl-5-(2-phosphooxyethyl)-thiazole + 4-amino-2-methyl-5-(diphosphooxymethyl)pyrimidine + H(+) = thiamine phosphate + diphosphate [RHEA:22328]

Sub-pathway: thiamine diphosphate from thiamine phosphate
Step 1 of 1: thiamine-phosphate kinase (EC 2.7.4.16). Genes: thiL (RP29_04930, A0A0D7KB15)
  thiamine phosphate + ATP = thiamine diphosphate + ADP [RHEA:15913]

Not placed at a step:
Member: D-amino-acid oxidase (EC 1.4.3.3). Genes: RP29_00055 (A0A0D7KEK5)
  a D-alpha-amino acid + O2 + H2O = a 2-oxocarboxylate + H2O2 + NH4(+) [RHEA:21816]
Member: phosphomethylpyrimidine synthase (EC 4.1.99.17). Genes: thiC (RP29_14275, A0A0D7K660)
  5-amino-1-(5-phospho-beta-D-ribosyl)imidazole + S-adenosyl-L-methionine = 4-amino-2-methyl-5-(phosphooxymethyl)pyrimidine + CO + 5'-deoxyadenosine + formate + L-methionine + 3 H(+) [RHEA:24840]
Member: thiazole synthase (EC 2.8.1.10). Genes: thiG (RP29_00045, A0A0D7KEW4)
  [ThiS sulfur-carrier protein]-C-terminal-Gly-aminoethanethioate + 2-iminoacetate + 1-deoxy-D-xylulose 5-phosphate = [ThiS sulfur-carrier protein]-C-terminal Gly-Gly + 2-[(2R,5Z)-2-carboxy-4-methylthiazol-5(2H)-ylidene]ethyl phosphate + 2 H2O + H(+) [RHEA:26297]
Other members. Genes: RP29_12215 (A0A0D7KAV1), RP29_00060 (A0A0D7KEY2)

Pathway: thiamine diphosphate biosynthesis (cofactor biosynthesis) in Acidovorax temperans.
